# Porphyrin metabolism - Arcanobacterium phocisimile
KEGG pathway apho00860
Organism: Arcanobacterium phocisimile (Prokaryotes > Bacteria > Actinomycetota > Arcanobacterium)
Derived from the reference map by orthology, which does not show that the pathway is active here.
Class: Metabolism > Metabolism of cofactors and vitamins

Reactions:
- L-Glutamate => L-Glutamyl-tRNA(Glu). tRNA(Glu) + L-Glutamate + ATP <=> L-Glutamyl-tRNA(Glu) + Diphosphate + AMP (R05578, EC 6.1.1.17). Catalysed by glutamyl-tRNA synthetase: gluQRS (JTE88_00850), JTE88_05590.
- Protoporphyrin => Heme. Protoporphyrin + Fe2+ <=> Heme + 2 H+ (R00310, EC 4.98.1.1). Catalysed by protoporphyrin/coproporphyrin ferrochelatase: hemH (JTE88_05780).
- Coproporphyrin III => Fe-coproporphyrin III. Fe-coproporphyrin III + 2 H+ <=> Coproporphyrin III + Fe2+ (R11329, EC 4.99.1.9). Catalysed by protoporphyrin/coproporphyrin ferrochelatase: hemH.
